Oxidoreductases: acting on a sulfur group of donors (EC 1.8) in the metabolic network rhea_METTH of Methanothermobacter thermautotrophicus (strain ATCC 29096 / DSM 1053 / JCM 10044 / NBRC 100330 / Delta H) (Methanobacterium thermoautotrophicum)

- peptide-methionine (S)-S-oxide reductase: [thioredoxin]-dithiol + L-methionyl-(S)-S-oxide-[protein] <=> [thioredoxin]-disulfide + L-methionyl-[protein] + H2O [generic compartment 1]. Genes: msrA. EC 1.8.4.11
- peptide-methionine (S)-S-oxide reductase: [thioredoxin]-dithiol + L-methionine (S)-S-oxide <=> [thioredoxin]-disulfide + L-methionine + H2O [generic compartment 1]. Genes: msrA. EC 1.8.4.11
- peptide-methionine (R)-S-oxide reductase: [thioredoxin]-dithiol + L-methionyl-(R)-S-oxide-[protein] <=> [thioredoxin]-disulfide + L-methionyl-[protein] + H2O [generic compartment 1]. Genes: msrB. EC 1.8.4.12
- H2:CoB-CoM heterodisulfide,ferredoxin reductase: 2 oxidized [2Fe-2S]-[ferredoxin] + 2 H2 + coenzyme M-coenzyme B heterodisulfide <=> 2 reduced [2Fe-2S]-[ferredoxin] + coenzyme M + coenzyme B [generic compartment 1]. Genes: hdrA or hdrB or hdrC. EC 1.8.98.5
